L13a-mediated translational silencing of Ceruloplasmin expression

Organism: Sus scrofa
Source: Reactome R-SSC-156827

Inferred computationally, by protein orthology, from the curated human pathway; names of forms and residue numbers follow that pathway's proteins.

Evidence (PubMed): 12588972, 9257859, 14567916, 11533233

Parent pathway: Eukaryotic Translation Initiation

Steps (the source gives no order):

(1) Association of phospho-L13a with GAIT element of Ceruloplasmin mRNA
Inputs: 43S: Ceruloplasmin mRNA:eIF4F:eIF4B:eIF4H:PABP + Homologues of p-RPL13A
Outputs: phospho-L13a associated wth the 3' UTR GAIT element of ceruloplasmin mRNA within the translation initiation complex
Compartment: cytosol
Where:
  43S: Ceruloplasmin mRNA:eIF4F:eIF4B:eIF4H:PABP = complex of Ghost homologue of Ceruloplasmin mRNA, eIF4F, 43S complex, EIF4H, EIF4B, PABPC1
  eIF4F = complex of EIF4E, eIF4A subunits complex, EIF4G1
  eIF4A subunits complex = complex of Ghost homologue of EIF4A2, EIF4A1
  43S complex = complex of ternary complex, EIF1AY, eIF3 subunits complex, 40S ribosomal complex
  ternary complex = complex of eIF2:GTP, Met-tRNAi
  eIF2:GTP = complex of EIF2S1:EIF2S2:EIF2S3, GTP
  EIF2S1:EIF2S2:EIF2S3 = complex of EIF2S2, A0A4X1U4D4, EIF2S3
  eIF3 subunits complex = complex of EIF3C, EIF3E, EIF3J, EIF3B, EIF3K, Ghost homologue of EIF3G, EIF3A, EIF3L, EIF3M, EIF3D, EIF3I, EIF3H, EIF3F
  40S ribosomal complex = complex of RPS14, RPS27,RPS27L, RPS18, RPS9, Ghost homologue of RPS6, RPS16, RPS20, Ghost homologue of 18S rRNA, RPS28, RPS24, RPS4X,RPS4Y1,RPS4Y2, A0A8W4FF74, RPS11, RPS19, A0A5G2QQZ4, RPS15A, RPS12, Homologues of RPS26, RPS13, RPS3A, RPS27A(77-156), RPS29, RPS5, RPS7, RPS21, RPSA, RPS25, RPS3, RPS17, RPS10, RPS2(1-293), RPS23, RPS8
  RPS27,RPS27L = any of Homologues of RPS27, RPS27L
  Homologues of RPS27 = any of RPS27, LOC100525613
  RPS4X,RPS4Y1,RPS4Y2 = any of RPS4X(2-263), Homologues of RPS4Y1
  Homologues of RPS4Y1 = any of RPS4X(1-263), A0A8W4FLX1
  Homologues of RPS26 = any of RPS26
  Homologues of p-RPL13A = any of p-RPL13A, p-RPL13A homologue A0A8W4FB12, p-RPL13A homologue I3L8K3
  p-RPL13A: with phosphorylated residue
  p-RPL13A homologue A0A8W4FB12: with phosphorylated residue
  p-RPL13A homologue I3L8K3: with phosphorylated residue
  phospho-L13a associated wth the 3' UTR GAIT element of ceruloplasmin mRNA within the translation initiation complex = complex of 43S: Ceruloplasmin mRNA:eIF4F:eIF4B:eIF4H:PABP, Homologues of p-RPL13A
Evidence (PubMed): 12588972, 14567916
Follows, from another pathway: Formation of translation initiation complexes yielding circularized Ceruloplasmin mRNA in a 'closed-loop' conformation (in Translation initiation complex formation)

(2) Dissociation of L13a from the 60s ribosomal subunit
Inputs: 60S ribosomal complex
Outputs: 60s ribosomal complex lacking L13a subunit + Homologues of RPL13A
Compartment: cytosol
Where:
  60S ribosomal complex = complex of RPL27, RPL10A, RPL8, RPL30, RPL38, RPL28, RPL10,RPL10L, RPL32, RPL19, RPLP2, RPL15, RPL29, RPL13, A0A286ZYG1, RPL7, Ghost homologue of RPLP0, RPL18A, A0A286ZN03, RPL24, RPLP1, RPL21, RPL31, A0A287ATQ7, RPL35, RPL18, Ghost homologue of RPL6, RPL9, RPL27A(2-148), RPL26,RPL26L1, RPL22,RPL22L1, Ghost homologue of 5S rRNA, RPL23A, A0A287AZ41, Ghost homologue of 5.8S rRNA, RPL14, Homologues of RPL13A, RPL39,RPL39L, Ghost homologue of RPL41, RPL23, RPL12, A0A5G2QBT0, UBA52, RPL4, RPL36A,RPL36AL, RPL3,RPL3L, Ghost homologue of 28S rRNA, Ghost homologue of RPL37A, RPL34, RPL36, RPL5
  RPL10,RPL10L = any of RPL10, RPL10L
  RPL26,RPL26L1 = any of RPL26, RPL26L1
  RPL22,RPL22L1 = any of RPL22, RPL22L1
  Homologues of RPL13A = any of RPL13A, A0A8W4FB12, I3L8K3
  RPL39,RPL39L = any of RPL39, A0A8W4FKH5
  RPL36A,RPL36AL = any of Homologues of RPL36A, Homologues of RPL36AL
  Homologues of RPL36A = any of RPL36A(2-106), RPL36AL(2-106), RPL36A (RPL36AL)
  Homologues of RPL36AL = any of RPL36A(1-106), RPL36AL(1-106)
  RPL3,RPL3L = any of RPL3, RPL3L
  60s ribosomal complex lacking L13a subunit = complex of RPL27, RPL10A, RPL8, RPL30, RPL38, RPL28, RPL10,RPL10L, RPL32, RPL19, RPLP2, RPL15, RPL29, RPL13, A0A286ZYG1, RPL7, Ghost homologue of RPLP0, RPL18A, A0A286ZN03, RPL24, RPLP1, RPL21, RPL31, A0A287ATQ7, RPL35, RPL18, Ghost homologue of RPL6, RPL9, RPL27A(2-148), RPL26,RPL26L1, RPL22,RPL22L1, Ghost homologue of 5S rRNA, RPL23A, A0A287AZ41, Ghost homologue of 5.8S rRNA, RPL14, RPL39,RPL39L, Ghost homologue of RPL41, RPL23, RPL12, A0A5G2QBT0, UBA52, RPL4, RPL36A,RPL36AL, RPL3,RPL3L, Ghost homologue of 28S rRNA, Ghost homologue of RPL37A, RPL34, RPL36, RPL5
Evidence (PubMed): 14567916

Participating genes (107): A0A286ZN03, A0A286ZYG1, A0A287ATQ7, A0A287AZ41, A0A4X1U4D4, A0A5G2QBT0, A0A5G2QQZ4, A0A8W4FB12, A0A8W4FF74, A0A8W4FKH5, A0A8W4FLX1, EIF1AY, EIF2S2, EIF2S3, EIF3A, EIF3B, EIF3C, EIF3D, EIF3E, EIF3F, EIF3H, EIF3I, EIF3J, EIF3K, EIF3L, EIF3M, EIF4A1, EIF4B, EIF4E, EIF4G1, EIF4H, I3L8K3, LOC100525613, PABPC1, RPL10, RPL10A, RPL10L, RPL12, RPL13, RPL13A, RPL14, RPL15, RPL18, RPL18A, RPL19, RPL21, RPL22, RPL22L1, RPL23, RPL23A, RPL24, RPL26, RPL26L1, RPL27, RPL27A, RPL28, RPL29, RPL3, RPL30, RPL31, RPL32, RPL34, RPL35, RPL36, RPL36A, RPL36AL, RPL38, RPL39, RPL3L, RPL4, RPL5, RPL7, RPL8, RPL9, RPLP1, RPLP2, RPS10, RPS11, RPS12, RPS13, RPS14, RPS15A, RPS16, RPS17, RPS18, RPS19, RPS2, RPS20, RPS21, RPS23, RPS24, RPS25, RPS26, RPS27, RPS27A, RPS27L, RPS28, RPS29, RPS3, RPS3A, RPS4X, RPS5, RPS7, RPS8, RPS9, RPSA, UBA52